superpathway of sucrose and starch metabolism I (non-photosynthetic tissue)

Organism: Zea mays Tzi8
Source: MaizeGDB_E2P2_Tzi8 E2P2 pathway table (computationally predicted pathway/genome database)

Reactions in order:
1. α-D-glucose 6-phosphate <=> β-D-glucose 6-phosphate (EC 5.1.3.15; GLUCOSE-6-PHOSPHATE-1-EPIMERASE-RXN; spontaneous)
   enzyme: glucose-6-phosphate 1-epimerase, encoded by Zm00042ab069220, Zm00042ab163010, Zm00042ab184580, Zm00042ab215780, Zm00042ab309710, Zm00042ab324740, Zm00042ab434440
2. UDP-α-D-glucose + diphosphate <=> α-D-glucopyranose 1-phosphate + UTP + H+ (EC 2.7.7.64, 2.7.7.9; GLUC1PURIDYLTRANS-RXN)
   enzyme: UTP-monosaccharide-1-phosphate uridylyltransferase, encoded by Zm00042ab236340, Zm00042ab285500
[starch biosynthesis]
3. β-D-fructofuranose 6-phosphate <=> α-D-glucose 6-phosphate (EC 5.3.1.9; PGLUCISOM-RXN)
   enzyme: glucose-6-phosphate isomerase, encoded by Zm00042ab060750, Zm00042ab103470, Zm00042ab330540
4. D-glucopyranose 6-phosphate <=> α-D-glucopyranose 1-phosphate (EC 5.4.2.2; PHOSPHOGLUCMUT-RXN)
   enzyme: phosphoglucomutase (alpha-D-glucose-1,6-bisphosphate-dependent), encoded by Zm00042ab056530, Zm00042ab165020, Zm00042ab225730, Zm00042ab287270, Zm00042ab287320, Zm00042ab287330, Zm00042ab287400, Zm00042ab320550, Zm00042ab323890, Zm00042ab458760
5. H+ + α-D-glucopyranose 1-phosphate + ATP => ADP-α-D-glucose + diphosphate (EC 2.7.7.27; GLUC1PADENYLTRANS-RXN)
   enzyme: glucose-1-phosphate adenylyltransferase, encoded by Zm00042ab043970, Zm00042ab057980, Zm00042ab076200, Zm00042ab078050, Zm00042ab099000, Zm00042ab099010, Zm00042ab100020, Zm00042ab164280, Zm00042ab182930, Zm00042ab193860, Zm00042ab193870, Zm00042ab285830, Zm00042ab310320, Zm00042ab317940, Zm00042ab318110, Zm00042ab339770, Zm00042ab364450
6. ADP-α-D-glucose + a (1→4)-α-D-glucan => ADP + a (1→4)-α-D-glucan (EC 2.4.1.21; GLYCOGENSYN-RXN)
   enzyme: starch synthase, encoded by Zm00042ab071380, Zm00042ab199860, Zm00042ab202800, Zm00042ab232220, Zm00042ab265290, Zm00042ab292500, Zm00042ab370430, Zm00042ab393480, Zm00042ab433200, Zm00042ab446780, Zm00042ab452060
7. a (1→4)-α-D-glucan => a (1,6)-α-D-glucosyl-(1,4)-α-glucan (EC 2.4.1.18; RXN-14371)
   no enzyme is linked to this step in the database
8. n (1,6)-α-D-glucosyl-(1,4)-α-glucan + n H2O => n maltooligosaccharide + n (1,6)-α-D-glucosyl-(1,4)-α-glucan (EC 3.2.1.68; RXN-14380)
   enzyme: isoamylase, encoded by Zm00042ab068290, Zm00042ab087380, Zm00042ab103700, Zm00042ab180510, Zm00042ab187280, Zm00042ab187290, Zm00042ab248260, Zm00042ab300750, Zm00042ab330850, Zm00042ab340510, Zm00042ab417210, Zm00042ab435430, Zm00042ab435440, Zm00042ab439930
9. n (1,6)-α-D-glucosyl-(1,4)-α-glucan => n amylopectin (RXN-14374; location: chloroplast stroma)
   no enzyme is linked to this step in the database
10. ADP-α-D-glucose + n (1→4)-α-D-glucan => ADP + n α-amylose (EC 2.4.1.242; RXN-14378)
   enzyme: NDP-glucose--starch glucosyltransferase, encoded by Zm00042ab000090, Zm00042ab018920, Zm00042ab283740, Zm00042ab319780, Zm00042ab395420, Zm00042ab456520
   follows step 6
11. n α-amylose => n amylopectin (EC 2.4.1.18; RXN-14372)
   enzyme: 1,4-alpha-glucan branching enzyme, encoded by Zm00042ab085070, Zm00042ab238120, Zm00042ab253290, Zm00042ab374500, Zm00042ab442260, Zm00042ab442600
12. n amylopectin + α-amylose => n starch (RXN-14373)
   no enzyme is linked to this step in the database
   follows step 10, 9
[sucrose degradation III (sucrose invertase)]
13. sucrose + H2O => β-D-fructofuranose + D-glucopyranose (EC 3.2.1.26, 3.2.1.48; 3.2.1.48-RXN)
   enzyme: beta-fructofuranosidase, encoded by Zm00042ab015630, Zm00042ab068710, Zm00042ab068720, Zm00042ab068730, Zm00042ab076640, Zm00042ab084700, Zm00042ab094070, Zm00042ab134730, Zm00042ab144590, Zm00042ab152750, Zm00042ab188190, Zm00042ab188850, Zm00042ab197250, Zm00042ab209290, Zm00042ab219120, Zm00042ab239090, Zm00042ab240360, Zm00042ab253520, Zm00042ab254000, Zm00042ab356110, Zm00042ab442710, Zm00042ab442720, Zm00042ab448250, Zm00042ab448940
14. D-glucopyranose + ATP => D-glucopyranose 6-phosphate + ADP + H+ (EC 2.7.1.1, 2.7.1.2; GLUCOKIN-RXN)
   enzyme: hexokinase, encoded by Zm00042ab077900, Zm00042ab115790, Zm00042ab124310, Zm00042ab146080, Zm00042ab158640, Zm00042ab159520, Zm00042ab296620, Zm00042ab298390, Zm00042ab306950, Zm00042ab370060, Zm00042ab380130, Zm00042ab400380, Zm00042ab447720
15. β-D-fructofuranose + ATP => H+ + β-D-fructofuranose 6-phosphate + ADP (EC 2.7.1.4; FRUCTOKINASE-RXN)
   enzyme: fructokinase, encoded by Zm00042ab051420, Zm00042ab149390, Zm00042ab152370, Zm00042ab271720, Zm00042ab276340, Zm00042ab382580, Zm00042ab389190, Zm00042ab421870
   follows step 13

Genes (121): Zm00042ab069220, Zm00042ab163010, Zm00042ab184580, Zm00042ab215780, Zm00042ab309710, Zm00042ab324740, Zm00042ab434440, Zm00042ab236340, Zm00042ab285500, Zm00042ab060750, Zm00042ab103470, Zm00042ab330540, Zm00042ab056530, Zm00042ab165020, Zm00042ab225730, Zm00042ab287270, Zm00042ab287320, Zm00042ab287330, Zm00042ab287400, Zm00042ab320550, Zm00042ab323890, Zm00042ab458760, Zm00042ab043970, Zm00042ab057980, Zm00042ab076200, Zm00042ab078050, Zm00042ab099000, Zm00042ab099010, Zm00042ab100020, Zm00042ab164280, Zm00042ab182930, Zm00042ab193860, Zm00042ab193870, Zm00042ab285830, Zm00042ab310320, Zm00042ab317940, Zm00042ab318110, Zm00042ab339770, Zm00042ab364450, Zm00042ab071380, Zm00042ab199860, Zm00042ab202800, Zm00042ab232220, Zm00042ab265290, Zm00042ab292500, Zm00042ab370430, Zm00042ab393480, Zm00042ab433200, Zm00042ab446780, Zm00042ab452060, Zm00042ab068290, Zm00042ab087380, Zm00042ab103700, Zm00042ab180510, Zm00042ab187280, Zm00042ab187290, Zm00042ab248260, Zm00042ab300750, Zm00042ab330850, Zm00042ab340510, Zm00042ab417210, Zm00042ab435430, Zm00042ab435440, Zm00042ab439930, Zm00042ab000090, Zm00042ab018920, Zm00042ab283740, Zm00042ab319780, Zm00042ab395420, Zm00042ab456520, Zm00042ab085070, Zm00042ab238120, Zm00042ab253290, Zm00042ab374500, Zm00042ab442260, Zm00042ab442600, Zm00042ab015630, Zm00042ab068710, Zm00042ab068720, Zm00042ab068730, Zm00042ab076640, Zm00042ab084700, Zm00042ab094070, Zm00042ab134730, Zm00042ab144590, Zm00042ab152750, Zm00042ab188190, Zm00042ab188850, Zm00042ab197250, Zm00042ab209290, Zm00042ab219120, Zm00042ab239090, Zm00042ab240360, Zm00042ab253520, Zm00042ab254000, Zm00042ab356110, Zm00042ab442710, Zm00042ab442720, Zm00042ab448250, Zm00042ab448940, Zm00042ab077900, Zm00042ab115790, Zm00042ab124310, Zm00042ab146080, Zm00042ab158640, Zm00042ab159520, Zm00042ab296620, Zm00042ab298390, Zm00042ab306950, Zm00042ab370060, Zm00042ab380130, Zm00042ab400380, Zm00042ab447720, Zm00042ab051420, Zm00042ab149390, Zm00042ab152370, Zm00042ab271720, Zm00042ab276340, Zm00042ab382580, Zm00042ab389190, Zm00042ab421870

Identifier: PWYQT-4466
Sub-pathways: starch biosynthesis; sucrose degradation III (sucrose invertase)
Evidence in the reference record: computational
